Organism: Mobiluncus holmesii ATCC 35242. Proteins placed by automatic annotation (unreviewed entries).

Member: coproporphyrin ferrochelatase (EC 4.99.1.9). Genes: cpfC (HMPREF0576_1569, E6M5H9)
  Fe-coproporphyrin III + 2 H(+) = coproporphyrin III + Fe(2+) [RHEA:49572]

Pathway: protoheme biosynthesis (porphyrin-containing compound metabolism) in Mobiluncus holmesii ATCC 35242.
